# Pag.B10G001354.1.v3.1
Organism: Populus alba x Populus glandulosa

Receptors in cell-cell communication lists:
1. Pag.A04G002066.1.v3.1: listed by PlantPhoneDB; from orthologs
2. Pag.A05G002575.1.v3.1: listed by PlantPhoneDB; from orthologs
3. Pag.A06G000420.1.v3.1: listed by PlantPhoneDB; from orthologs
4. Pag.A06G001164.1.v3.1: listed by PlantPhoneDB; from orthologs
5. Pag.A09G000605.1.v3.1: listed by PlantPhoneDB; from orthologs
6. Pag.A11G000792.1.v3.1: listed by PlantPhoneDB; from orthologs
7. Pag.A15G000864.1.v3.1: listed by PlantPhoneDB; from orthologs
8. Pag.A16G000592.1.v3.1: listed by PlantPhoneDB; from orthologs
9. Pag.B04G002020.1.v3.1: listed by PlantPhoneDB; from orthologs
10. Pag.B05G002614.1.v3.1: listed by PlantPhoneDB; from orthologs
11. Pag.B06G000315.1.v3.1: listed by PlantPhoneDB; from orthologs
12. Pag.B06G001057.1.v3.1: listed by PlantPhoneDB; from orthologs
13. Pag.B09G000598.1.v3.1: listed by PlantPhoneDB; from orthologs
14. Pag.B16G000626.1.v3.1: listed by PlantPhoneDB; from orthologs